Pyruvate fermentation to lactate in Thalassospira xianhensis MCCC 1A02616

Class: Fermentation. Proteins placed by automatic annotation (unreviewed entries).

Sub-pathway: (S)-lactate from pyruvate
Step 1 of 1: L-lactate dehydrogenase (EC 1.1.1.27). Genes: ldh (TH5_24475, A0A367U8J3)
  (S)-lactate + NAD(+) = pyruvate + NADH + H(+) [RHEA:23444]
